Selenocysteinyl-tRNA(Sec) biosynthesis in Haplochromis burtoni

Class: Aminoacyl-tRNA biosynthesis. Proteins placed by automatic annotation (unreviewed entries).

Sub-pathway: selenocysteinyl-tRNA(Sec) from L-seryl-tRNA(Sec) (archaeal/eukaryal route)
Step 2 of 2: O-phospho-L-seryl-tRNA(Sec):L-selenocysteinyl-tRNA synthase (EC 2.9.1.2). Genes: ENSHBUG00000019591.1 (A0A3Q2VZS5)
  O-phospho-L-seryl-tRNA(Sec) + selenophosphate + H2O = L-selenocysteinyl-tRNA(Sec) + 2 phosphate [RHEA:25041]
